Pathway: One carbon pool by folate - Christiangramia forsetii
KEGG pathway gfo00670
Organism: Christiangramia forsetii (Prokaryotes > Bacteria > Bacteroidota > Christiangramia)
Genes are placed on KEGG's reference pathway by orthology. The organism may not use every step.
Class: Metabolism > Metabolism of cofactors and vitamins

Methionine degradation (module M00035, partly present)
1. L-Methionine => S-Adenosyl-L-methionine. Orthophosphate + Diphosphate + S-Adenosyl-L-methionine <=> ATP + L-Methionine + H2O (R00177, EC 2.5.1.6). Catalysed by S-adenosylmethionine synthetase: metK (GFO_0314).
2. S-Adenosyl-L-methionine => S-Adenosyl-L-homocysteine. Reaction R04858. No gene is listed for this step.
3. S-Adenosyl-L-homocysteine => L-Homocysteine. S-Adenosyl-L-homocysteine + H2O <=> Adenosine + L-Homocysteine (R00192, EC 3.13.2.1). Catalysed by adenosylhomocysteinase: ahcY (GFO_3067).
4. L-Serine + L-Homocysteine => L-Cystathionine. L-Serine + L-Homocysteine <=> L-Cystathionine + H2O (R01290, EC 4.2.1.22). Catalysed by cystathionine beta-synthase: GFO_1794, GFO_2397.

C1-unit interconversion, prokaryotes (module M00140, partly present)
1. Tetrahydrofolate <=> 5,10-Methylenetetrahydrofolate. 5,10-Methylenetetrahydrofolate + Glycine + H2O <=> Tetrahydrofolate + L-Serine (R00945, EC 2.1.2.1). Catalysed by glycine hydroxymethyltransferase: glyA (GFO_2262).
2. 5,10-Methylenetetrahydrofolate <=> 5,10-Methenyltetrahydrofolate. 5,10-Methylenetetrahydrofolate + NADP+ <=> 5,10-Methenyltetrahydrofolate + NADPH (R01220, EC 1.5.1.5). Catalysed by methylenetetrahydrofolate dehydrogenase (NADP+) / methenyltetrahydrofolate cyclohydrolase: folD (GFO_2795).
3. 5,10-Methenyltetrahydrofolate <=> 10-Formyltetrahydrofolate. 5,10-Methenyltetrahydrofolate + H2O <=> 10-Formyltetrahydrofolate + H+ (R01655, EC 3.5.4.9). Catalysed by methylenetetrahydrofolate dehydrogenase (NADP+) / methenyltetrahydrofolate cyclohydrolase: folD.
4. 10-Formyltetrahydrofolate <=> Tetrahydrofolate. Reaction R00943. No gene is listed for this step.

Further reactions
  5-Methyltetrahydrofolate <=> Tetrahydrofolate. 5-Methyltetrahydrofolate + L-Homocysteine <=> Tetrahydrofolate + L-Methionine (R00946, EC 2.1.1.13). Catalysed by 5-methyltetrahydrofolate--homocysteine methyltransferase: GFO_0332, GFO_0333.
  Tetrahydrofolate <=> 5,10-Methylenetetrahydrofolate. [Protein]-S8-aminomethyldihydrolipoyllysine + Tetrahydrofolate <=> Dihydrolipoylprotein + 5,10-Methylenetetrahydrofolate + Ammonia (R04125, EC 2.1.2.10). Catalysed by glycine cleavage system T protein (aminomethyltransferase): gcvT (GFO_1498).
  5,10-Methylenetetrahydrofolate <=> Dihydrofolate. dUMP + 5,10-Methylenetetrahydrofolate <=> Dihydrofolate + dTMP (R02101, EC 2.1.1.45). Catalysed by thymidylate synthase: thyA (GFO_0288).
  Dihydrofolate <=> Tetrahydrofolate. Tetrahydrofolate + NAD+ <=> Dihydrofolate + NADH + H+ (R00936, EC 1.5.1.3). Catalysed by dihydrofolate reductase: dfrA (GFO_0279).
  Dihydrofolate <=> Tetrahydrofolate. Tetrahydrofolate + NADP+ <=> Dihydrofolate + NADPH + H+ (R00939, EC 1.5.1.3). Catalysed by dihydrofolate reductase: dfrA.
  5,10-Methylenetetrahydrofolate => 5-Methyltetrahydrofolate. 5-Methyltetrahydrofolate + NAD+ <=> 5,10-Methylenetetrahydrofolate + NADH + H+ (R07168, EC 1.5.1.54). Catalysed by methylenetetrahydrofolate reductase (NADH): metF (GFO_0334).
  5,10-Methenyltetrahydrofolate => Folinic acid. Folinic acid <=> 5,10-Methenyltetrahydrofolate + H2O (R02300, EC 2.1.2.10). Catalysed by glycine cleavage system T protein (aminomethyltransferase): gcvT.
  Folinic acid => 5,10-Methenyltetrahydrofolate. ATP + Folinic acid + H+ <=> ADP + Orthophosphate + 5,10-Methenyltetrahydrofolate (R02301, EC 6.3.3.2). Catalysed by 5-formyltetrahydrofolate cyclo-ligase: GFO_3177.
  5,10-Methenyltetrahydrofolate => Tetrahydrofolate. 5'-Phosphoribosylglycinamide + 5,10-Methenyltetrahydrofolate + H2O <=> 5'-Phosphoribosyl-N-formylglycinamide + Tetrahydrofolate (R04326, EC 2.1.2.2). Catalysed by phosphoribosylglycinamide formyltransferase 1: purN (GFO_3381).
  10-Formyltetrahydrofolate => Tetrahydrofolate. 10-Formyltetrahydrofolate + H2O <=> Formate + Tetrahydrofolate (R00944, EC 3.5.1.10). Catalysed by formyltetrahydrofolate deformylase: purU (GFO_0482).
  10-Formyltetrahydrofolate <=> Tetrahydrofolate. 10-Formyltetrahydrofolate + 5'-Phosphoribosylglycinamide <=> Tetrahydrofolate + 5'-Phosphoribosyl-N-formylglycinamide (R04325, EC 2.1.2.2). Catalysed by phosphoribosylglycinamide formyltransferase 1: purN.
  10-Formyltetrahydrofolate <=> Tetrahydrofolate. 10-Formyltetrahydrofolate + 1-(5'-Phosphoribosyl)-5-amino-4-imidazolecarboxamide <=> Tetrahydrofolate + 1-(5'-Phosphoribosyl)-5-formamido-4-imidazolecarboxamide (R04560, EC 2.1.2.3). Catalysed by phosphoribosylaminoimidazolecarboxamide formyltransferase / IMP cyclohydrolase: purH (GFO_2957).
  Folate => Tetrahydrofolate. Tetrahydrofolate + 2 NAD+ <=> Folate + 2 NADH + 2 H+ (R00937, EC 1.5.1.3). Catalysed by dihydrofolate reductase: dfrA.
  Folate => Tetrahydrofolate. Tetrahydrofolate + 2 NADP+ <=> Folate + 2 NADPH + 2 H+ (R00940, EC 1.5.1.3). Catalysed by dihydrofolate reductase: dfrA.
  Folate <=> Dihydrofolate. Dihydrofolate + NAD+ <=> Folate + NADH + H+ (R02235, EC 1.5.1.3). Catalysed by dihydrofolate reductase: dfrA.
  Folate <=> Dihydrofolate. Dihydrofolate + NADP+ <=> Folate + NADPH + H+ (R02236, EC 1.5.1.3). Catalysed by dihydrofolate reductase: dfrA.

Other genes on the map
  gcvP (GFO_2875): glycine dehydrogenase (glycine cleavage system P protein) [K00281; EC 1.4.4.2]
  lpd (GFO_1202): dihydrolipoamide dehydrogenase [K00382; EC 1.8.1.4]
  lpd (GFO_1679): E3 component of pyruvate dehydrogenase complex [K00382; EC 1.8.1.4]
  lpd (GFO_1865): dihydrolipoamide dehydrogenase [K00382; EC 1.8.1.4]
  lpd (GFO_2165): dihydrolipoamide dehydrogenase [K00382; EC 1.8.1.4]
  gcvH (GFO_0183): glycine cleavage system H protein [K02437]

Compounds on the reference map, across all species
Tetrahydrofolate; 5,10-Methylenetetrahydrofolate; 10-Formyltetrahydrofolate; Dihydrofolate; 5-Methyltetrahydrofolate; 5,10-Methenyltetrahydrofolate; Folate; 5-Formiminotetrahydrofolate; Folinic acid

Modules complete in this genome
  Glycine cleavage system (M00621)

Related pathways
  Folate biosynthesis
